Organism: Rickettsia philipii str. 364D. Proteins placed by automatic annotation (unreviewed entries).

Sub-pathway: heme O from protoheme
Step 1 of 1: heme o synthase (EC 2.5.1.141). Genes: ctaB (RSA_02595, H6PTA5)
  heme b + (2E,6E)-farnesyl diphosphate + H2O = Fe(II)-heme o + diphosphate [RHEA:28070]

Pathway: heme O biosynthesis (porphyrin-containing compound metabolism) in Rickettsia philipii str. 364D.
